Pathway: O-Antigen repeat unit biosynthesis - Scardovia inopinata
KEGG pathway sij00542
Organism: Scardovia inopinata (Prokaryotes > Bacteria > Actinomycetota > Scardovia)
Projected from a reference pathway through KEGG orthologs, so not all of it need apply to this organism.
Class: Metabolism > Glycan biosynthesis and metabolism

O-antigen is a repetitive glycan polymer synthesized as the most variable part in the lipopolysaccharide (LPS) biosynthesis (map00541). Structural diversity of O-antigen repeat units results from genetic diversity as summarized here for completely sequenced Escherichia coli genomes, many of which are for pathogenic strains.

## Genes
- SCIP_0452: putative undecaprenyl-phosphate alpha-N-acetylglucosaminyltransferase [K02851; EC 2.7.8.33, 2.7.8.35]
